Organism: Theobroma cacao
Source: CocoaCyc enzyme list, placed on PMN pathways by enzyme name (computationally predicted pathway/genome database)

Steps:
1. H+ + H2O + cytidine => uridine + ammonium (EC 3.5.4.5)
   enzyme: cytidine deaminase, encoded by Thecc.09G091100
2. uridine + H2O => D-ribofuranose + uracil (EC 3.2.2.3)
   enzyme: uridine nucleosidase, encoded by Thecc.05G086000

Genes (2): Thecc.09G091100, Thecc.05G086000

The pathway described above is: pyrimidine ribonucleosides salvage II

Identifier: PWY-6556
Pathway class: Pyrimidine Nucleotide Salvage; Pyrimidine Ribonucleoside Degradation
Part of: superpathway of pyrimidine ribonucleosides salvage
Evidence in the reference record: experimental

Summary (from the reference record of this pathway):
In plants, the pyrimidine nucleoside cytidine is first deaminated by cytidine deaminase to uridine [PMID 10024464, 10469156]. Uridine, also a pyrimidine nucleoside, is hydrolyzed by uridine nucleosidase to free the pyrimidine base uracil by removal of the sugar ribose group [PMID 19293370]. Both uracil and uridine can be scavenged to pyrimidine nucleotide via a salvage pathway. Alternatively, uracil can be further degraded to beta-alanine by releasing NH3 and CO2 in a three step reductive pathway (uracil degradation II (reductive)). Beta-alanine is a precursor of pentothenate and coenzyme A. In contrast, in E. coli and mammals, uridine is converted by uridine phosphorylase to the free uracil base and a phosphorylated ribose (pyrimidine ribonucleosides degradation I).
